Betaine biosynthesis via choline pathway in Pseudomonas laurylsulfatiphila

Class: Amine and polyamine biosynthesis. Proteins placed by automatic annotation (unreviewed entries).

Sub-pathway: betaine aldehyde from choline (cytochrome c reductase route)
Step 1 of 1: choline dehydrogenase (EC 1.1.99.1). Genes: betA (CD175_03785, A0A2S6FT55)
  choline + A = betaine aldehyde + AH2 [RHEA:17433]

Sub-pathway: betaine from betaine aldehyde
Step 1 of 1: betaine-aldehyde dehydrogenase (EC 1.2.1.8); choline dehydrogenase (EC 1.1.99.1). Genes: betA (CD175_18890, A0A2S6FHP5)
  betaine aldehyde + NAD(+) + H2O = glycine betaine + NADH + 2 H(+) [RHEA:15305]
  choline + A = betaine aldehyde + AH2 [RHEA:17433]
Step 1 of 1: betaine-aldehyde dehydrogenase (EC 1.2.1.8). Genes: betB (CD175_18885, A0A2S6FHG6)
  betaine aldehyde + NAD(+) + H2O = glycine betaine + NADH + 2 H(+) [RHEA:15305]
  betaine aldehyde + NADP(+) + H2O = glycine betaine + NADPH + 2 H(+) [RHEA:30067]

Not placed at a step:
Other members. Genes: betI (CD175_18880, A0A2S6FHI1)
